Lipid metabolism > lipid degradation > phospholipase activities > phospholipase D activities > phospholipase D (PLD-beta/gamma)
Eucalyptus grandis, MapMan bin assignment (PLAZA 5.0)

Identifier: 5.7.2.4.2
Parent bin: Lipid metabolism > lipid degradation > phospholipase activities > phospholipase D activities

Genes assigned to this bin (2):
- LOC104446257 (phospholipase D gamma 1)
- LOC104441809 (phospholipase D beta 1)
